Protoporphyrin-IX biosynthesis in Maribacter algarum (ex Zhang et al. 2020)

Class: Porphyrin-containing compound metabolism. Proteins placed by automatic annotation (unreviewed entries).

Sub-pathway: 5-aminolevulinate from L-glutamyl-tRNA(Glu)
Step 1 of 2: glutamyl-tRNA reductase (EC 1.2.1.70). Genes: hemA (FEE95_05095, A0A5S3PV65)
  (S)-4-amino-5-oxopentanoate + tRNA(Glu) + NADP(+) = L-glutamyl-tRNA(Glu) + NADPH + H(+) [RHEA:12344]
Step 2 of 2: glutamate-1-semialdehyde 2,1-aminomutase (EC 5.4.3.8). Genes: hemL (FEE95_21140, A0A5S3PE12)
  (S)-4-amino-5-oxopentanoate = 5-aminolevulinate [RHEA:14265]

Sub-pathway: coproporphyrinogen-III from 5-aminolevulinate
Step 1 of 4: porphobilinogen synthase (EC 4.2.1.24). Genes: hemB (FEE95_05145, A0A5S3PV79)
  2 5-aminolevulinate = porphobilinogen + 2 H2O + H(+) [RHEA:24064]
Step 4 of 4: uroporphyrinogen decarboxylase (EC 4.1.1.37). Genes: hemE (FEE95_05105, A0A5S3PV37)
  uroporphyrinogen III + 4 H(+) = coproporphyrinogen III + 4 CO2 [RHEA:19865]

Sub-pathway: protoporphyrin-IX from protoporphyrinogen-IX
Step 1 of 1. Genes: FEE95_04935 (A0A5S3PV33)
  protoporphyrinogen IX + 3 A = protoporphyrin IX + 3 AH2 [RHEA:62000]
